EMBL GEMs Orenia marismortui DSM 5156: Pyrimidine metabolism
Organism: Orenia marismortui DSM 5156
4 reactions and 3 genes.
The model file names no subsystems; reactions are grouped by the subsystem or pathway that their identifiers have in BiGG, VMH, KEGG or MetaCyc, so a group may be only a fragment of its pathway.

1. DCMP deaminase (DCMPDA), EC 3.5.4.12
   DCMP + H+ + H2O ⇌ DUMP + Ammonium  (cytosol)
   Genes: WP_018248204.1

2. Pyrimidine-nucleoside phosphorylase (cytosine) (PYNP1), EC 2.4.2.2
   Cytosine + Alpha-D-Ribose 1-phosphate → Cytidine + Phosphate  (cytosol)
   Genes: WP_018249998.1

3. ITP:cytidine 5'-phosphotransferase (ITCY), EC 2.7.1.48
   Cytidine + ITP → CMP + H+ + IDP  (cytosol)
   Genes: WP_018249763.1

4. Uridine kinase (ITP:Uridine) (URIK3), EC 2.7.1.48
   ITP + Uridine → H+ + IDP + UMP  (cytosol)
   Genes: WP_018249763.1